A KEGG organism pathway
Organism: Brasilonema sennae (Prokaryotes > Bacteria > Cyanobacteriota > Brasilonema)
The steps and any description are KEGG's general ones. This genome's genes are matched to them by orthology.
Only part of this genome's gene assignments is listed here.

Reactions
(2R)-3-Sulfolactate <=> 3-Sulfopyruvate. (2R)-3-Sulfolactate + NAD+ <=> 3-Sulfopyruvate + NADH + H+ (R07136, EC 1.1.1.37). Catalysed by malate dehydrogenase: mdh (DP114_07580).

Name of this pathway: Sulfoquinovose metabolism - Brasilonema sennae
KEGG pathway bsen00566
